Pathway: Flagellar assembly - Sinorhizobium americanum
KEGG pathway same02040
Organism: Sinorhizobium americanum (Prokaryotes > Bacteria > Alphaproteobacteria > Sinorhizobium)
Projected from a reference pathway through KEGG orthologs, so not all of it need apply to this organism.
Class: Cellular Processes > Cell motility

Genes
- fliE (SAMCFNEI73_Ch0666): flagellar hook-basal body complex protein FliE [K02408]
- fliF (SAMCFNEI73_Ch0650): flagellar M-ring protein FliF [K02409]
- fliG (SAMCFNEI73_Ch0656): flagellar motor switch protein FliG [K02410]
- fliI (SAMCFNEI73_Ch0662): flagellum-specific ATP synthase FliI [K02412; EC 7.4.2.8]
- fliL (SAMCFNEI73_Ch0672): flagellar basal body-associated protein FliL [K02415]
- fliM (SAMCFNEI73_Ch0658): flagellar motor switch protein FliM [K02416]
- fliN (SAMCFNEI73_Ch0657): flagellar motor switch protein FliN [K02417]
- fliP (SAMCFNEI73_Ch0673): flagellar biosynthetic protein FliP [K02419]
- fliQ (SAMCFNEI73_Ch0690): flagellar biosynthetic protein FliQ [K02420]
- fliR (SAMCFNEI73_Ch0692): flagellar biosynthetic protein FliR [K02421]
- flhA (SAMCFNEI73_Ch0691): flagellar biosynthesis protein FlhA [K02400]
- flhB (SAMCFNEI73_Ch0655): flagellar biosynthetic protein FlhB [K02401]
- flgA (SAMCFNEI73_Ch0668): flagellar protein FlgA [K02386]
- flgB (SAMCFNEI73_Ch0664): flagellar basal-body rod protein FlgB [K02387]
- flgC (SAMCFNEI73_Ch0665): flagellar basal-body rod protein FlgC [K02388]
- flgD (SAMCFNEI73_Ch0689): flagellar hook capping protein FlgD [K02389]
- flgE (SAMCFNEI73_Ch0684): flagellar hook protein FlgE [K02390]
- flgF (SAMCFNEI73_Ch0661): flagellar basal-body rod protein FlgF [K02391]
- flgG (SAMCFNEI73_Ch0667): flagellar basal-body rod protein FlgG [K02392]
- flgH (SAMCFNEI73_Ch0671): flagellar L-ring protein FlgH [K02393]
- flgI (SAMCFNEI73_Ch0669): flagellar P-ring protein FlgI [K02394]
- flgJ (SAMCFNEI73_Ch0694): flagellar protein FlgJ peptidoglycan hydrolase [K02395]
- flgK (SAMCFNEI73_Ch0685): flagellar hook-associated protein FlgK [K02396]
- flgL (SAMCFNEI73_Ch0686): flagellar hook-associated protein FlgL [K02397]
- flaA (SAMCFNEI73_Ch0674): flagellin
- flaC (SAMCFNEI73_Ch0675): flagellin
